A KEGG organism pathway
Organism: Rhizorhabdus wittichii RW1 (Prokaryotes > Bacteria > Alphaproteobacteria > Rhizorhabdus)
The steps and any description are KEGG's general ones. This genome's genes are matched to them by orthology.

Reactions:
* Salicylate => 2,5-Dihydroxybenzoate. Salicylate + NADH + Oxygen + H+ <=> 2,5-Dihydroxybenzoate + NAD+ + H2O (R07709, EC 1.14.13.172). Catalysed by salicylate 5-hydroxylase large subunit: Swit_3056; salicylate 5-hydroxylase small subunit: Swit_0895, Swit_3057.
* Salicylate => 2,5-Dihydroxybenzoate. Salicylate + NADPH + Oxygen + H+ <=> 2,5-Dihydroxybenzoate + NADP+ + H2O (R07710, EC 1.14.13.172). Catalysed by salicylate 5-hydroxylase large subunit: Swit_3056; salicylate 5-hydroxylase small subunit: Swit_0895, Swit_3057.
* 1-Hydroxymethylnaphthalene => 1-Naphthaldehyde. 1-Hydroxymethylnaphthalene + NAD+ <=> 1-Naphthaldehyde + NADH + H+ (R06917, EC 1.1.1.1). Catalysed by S-(hydroxymethyl)glutathione dehydrogenase / alcohol dehydrogenase: Swit_1179, Swit_1980, Swit_2089.
* (2-Naphthyl)methanol => 2-Naphthaldehyde. (2-Naphthyl)methanol + NAD+ <=> 2-Naphthaldehyde + NADH + H+ (R06927, EC 1.1.1.1). Catalysed by S-(hydroxymethyl)glutathione dehydrogenase / alcohol dehydrogenase: Swit_1179, Swit_1980, Swit_2089.

The pathway described above: Naphthalene degradation - Rhizorhabdus wittichii RW1
KEGG pathway swi00626
Class: Metabolism > Xenobiotics biodegradation and metabolism
